Organism: Homo sapiens

Components:
CISD2 (CDGSH iron-sulfur domain-containing protein 2, UniProt Q8N5K1)
ST7L (Suppressor of tumorigenicity 7 protein-like, UniProt Q8TDW4)
ST7 (Suppressor of tumorigenicity 7 protein, UniProt Q9NRC1)

hu.MAP: huMAP3_03574.1
Evidence: machine learning method evidence used in automatic assertion (ECO:0008004)

Complex: Predicted complex CISD2-ST7-ST7L
Complex Portal accession: CPX-25346